Organism: Liquorilactobacillus sucicola DSM 21376 = JCM 15457. Proteins placed by automatic annotation (unreviewed entries).

Member: phosphatidylglycerol--prolipoprotein diacylglyceryl transferase (EC 2.5.1.145). Genes: lgt (FD15_GL001163, A0A023CWC6)
  L-cysteinyl-[prolipoprotein] + a 1,2-diacyl-sn-glycero-3-phospho-(1'-sn-glycerol) = an S-1,2-diacyl-sn-glyceryl-L-cysteinyl-[prolipoprotein] + sn-glycerol 1-phosphate + H(+) [RHEA:56712]

Pathway: lipoprotein biosynthesis (diacylglyceryl transfer) (protein modification) in Liquorilactobacillus sucicola DSM 21376 = JCM 15457.
